# Protein translocation > endoplasmic reticulum > co-translational insertion system > Sec61 subcomplex

Organism: Glycine max
Source: MapMan bin assignment (MapMan store resource 533)

Protein translocation > endoplasmic reticulum > co-translational insertion system > Sec61 subcomplex > subunit alpha (4):
LOC100817566, LOC100798372, LOC100809703, LOC100795147

Protein translocation > endoplasmic reticulum > co-translational insertion system > Sec61 subcomplex > subunit beta (9):
- glyma.09g114200
- glyma.18g258800
- glyma.u019600
- LOC100500335 (protein transport protein Sec61 subunit beta)
- LOC100790740 (protein transport protein Sec61 subunit beta)
- LOC100795094 (protein transport protein Sec61 subunit beta)
- LOC100814692 (protein transport protein Sec61 subunit beta)
- LOC100818257 (MLO-like protein 6)
- LOC106795243 (protein transport protein Sec61 subunit beta)

Protein translocation > endoplasmic reticulum > co-translational insertion system > Sec61 subcomplex > subunit gamma (4):
LOC100306386, LOC100527335, LOC100805604, LOC100789824

Identifier: 23.3.1.3
Parent bin: Protein translocation > endoplasmic reticulum > co-translational insertion system
Child terms with annotated genes: Protein translocation > endoplasmic reticulum > co-translational insertion system > Sec61 subcomplex > subunit alpha (4); Protein translocation > endoplasmic reticulum > co-translational insertion system > Sec61 subcomplex > subunit beta (9); Protein translocation > endoplasmic reticulum > co-translational insertion system > Sec61 subcomplex > subunit gamma (4)
